PPAR signaling pathway - Pogoniulus pusillus (red-fronted tinkerbird)
KEGG pathway ppus03320
Organism: Pogoniulus pusillus (red-fronted tinkerbird) (Eukaryotes > Animals > Birds > other Telluraves)
Genes are placed on KEGG's reference pathway by orthology. The organism may not use every step.
Only part of this genome's gene assignments is listed here.
Class: Organismal Systems > Endocrine system

[Interactions and regulation (reference wiring, genes placed by orthology)]
Leukotriene B4/8(S)-HETE activates PPARA by phosphorylation.
9-cis-Retinoic acid activates RXRA/RXRG by phosphorylation.
The complex of PPARA + RXRA/RXRG induces expression of HMGCS2/HMGCS1, APOA1, 135191051 [APOC3], APOA5, PLTP, ME1/ME3, SCD/SCD5, FADS2, 135189766 [CYP7A1], 135185795 [CYP8B1], NR1H3, DBI, FABP1, SLC27A4, LPL, ACSL5 group (ACSL5, ACSL1, ACSL3, ACSL4, ACSL6, ACSBG1, ACSBG2), EHHADH, ACAA1, SCP2, ACOX1/ACOX3/ACOX2, CPT1B/135186272 [CPT1A] and CPT2.
The complex of PPARD + RXRA/RXRG induces expression of FABP3, CPT1B/135186272 [CPT1A], ACADL, LPL, ACOX1/ACOX3/ACOX2, ILK, PDPK1 and UBC/UBB.
9(S)-HODE/13(S)-HODE activates PPARG by phosphorylation.
The complex of PPARG + RXRA/RXRG induces expression of SCD/SCD5, NR1H3, 135186882 [CYP27A1], SLC27A4, CD36, LPL, ACSL5 group, CPT1B/135186272 [CPT1A], PLIN1, ADIPOQ, SORBS1, 135173631 [MMP1], PCK1, 135193238 [AQP7] and GK.

[Genes]
ME1 (135189176): malate dehydrogenase (oxaloacetate-decarboxylating)(NADP+) [K00029; EC 1.1.1.40]
ME3 (135189349): malate dehydrogenase (oxaloacetate-decarboxylating)(NADP+) [K00029; EC 1.1.1.40]
ACOX1 (135179320): acyl-CoA oxidase [K00232; EC 1.3.3.6]
ACOX3 (135179614): acyl-CoA oxidase [K00232; EC 1.3.3.6]
ACADL (135186280): long-chain-acyl-CoA dehydrogenase [K00255; EC 1.3.8.8]
135186882: cholestanetriol 26-monooxygenase [K00488; EC 1.14.15.15]
135189766: cholesterol 7alpha-monooxygenase [K00489; EC 1.14.14.23]
SCD (135176129): stearoyl-CoA desaturase (Delta-9 desaturase) [K00507; EC 1.14.19.1]
SCD5 (135178609): stearoyl-CoA desaturase (Delta-9 desaturase) [K00507; EC 1.14.19.1]
GK (135179887): glycerol kinase [K00864; EC 2.7.1.30]
LPL (135173354): lipoprotein lipase [K01059; EC 3.1.1.34]
135173631: matrix metalloproteinase-1 (interstitial collagenase) [K01388; EC 3.4.24.7]
PCK1 (135188157): phosphoenolpyruvate carboxykinase (GTP) [K01596; EC 4.1.1.32]
HMGCS2 (135177854): hydroxymethylglutaryl-CoA synthase [K01641; EC 2.3.3.10]
HMGCS1 (135193156): hydroxymethylglutaryl-CoA synthase [K01641; EC 2.3.3.10]
ACSL5 (135175925): long-chain-fatty-acid---CoA ligase [K01897; EC 6.2.1.3]
ACSL1 (135178247): long-chain-fatty-acid---CoA ligase [K01897; EC 6.2.1.3]
ACSL3 (135180405): long-chain-fatty-acid---CoA ligase [K01897; EC 6.2.1.3]
ACSL4 (135184005): long-chain-fatty-acid---CoA ligase [K01897; EC 6.2.1.3]
ACSL6 (135185120): long-chain-fatty-acid---CoA ligase [K01897; EC 6.2.1.3]
PPARD (135191378): peroxisome proliferator-activated receptor delta [K04504]
SORBS1 (135176154): sorbin and SH3 domain containing protein 1 [K06086]
CD36 (135175138): CD36 antigen [K06259]
ILK (135175799): integrin-linked kinase [K06272; EC 2.7.11.1]
PDPK1 (135180992): 3-phosphoinositide dependent protein kinase-1 [K06276; EC 2.7.11.1]
PPARA (135174768): peroxisome proliferator-activated receptor alpha [K07294]
ADIPOQ (135187055): adiponectin [K07296]
135185795: sterol 12-alpha-hydroxylase [K07431; EC 1.14.14.139]
ACAA1 (135185775): acetyl-CoA acyltransferase 1 [K07513; EC 2.3.1.16]
EHHADH (135186880): enoyl-CoA hydratase / 3-hydroxyacyl-CoA dehydrogenase / 3,2-trans-enoyl-CoA isomerase [K07514; EC 4.2.1.17, 1.1.1.35, 5.3.3.8]
RXRA (135190091): retinoid X receptor alpha [K08524]
RXRG (135177780): retinoid X receptor gamma [K08526]
PPARG (135182338): peroxisome proliferator-activated receptor gamma [K08530]
NR1H3 (135176217): liver X receptor alpha [K08536]
SLC27A4 (135190240): solute carrier family 27 (fatty acid transporter), member 1/4 [K08745; EC 6.2.1.-]
SLC27A6 (135173260): solute carrier family 27 (fatty acid transporter), member 6 [K08749]
FABP1 (135179789): fatty acid-binding protein 1, liver [K08750]
FABP2 (135178721): fatty acid-binding protein 2, intestinal [K08751]
FABP3 (135190705): fatty acid-binding protein 3, muscle and heart [K08752]
135181424: fatty acid-binding protein 5, epidermal [K08754]
FABP6 (135185220): fatty acid-binding protein 6, ileal (gastrotropin) [K08755]
APOA1 (135191177): apolipoprotein A-I [K08757]
135191051: apolipoprotein C-III [K08759]
PLTP (135188520): phospholipid transfer protein [K08761]
DBI (135182388): diazepam-binding inhibitor (GABA receptor modulator, acyl-CoA-binding protein) [K08762]
SCP2 (135177443): sterol carrier protein 2 [K08764; EC 2.3.1.176]
135186272: carnitine O-palmitoyltransferase 1, liver isoform [K08765; EC 2.3.1.21]
CPT2 (135177438): carnitine O-palmitoyltransferase 2 [K08766; EC 2.3.1.21]
PLIN1 (135183187): perilipin-1 [K08768]
UBC (135187331): ubiquitin B/C [K08770]
UBB (135188790): ubiquitin B/C [K08770]
135193238: aquaporin-7 [K08771]
APOA5 (135191106): apolipoprotein A-V [K09025]
ACOX2 (135182626): 3alpha,7alpha,12alpha-trihydroxy-5beta-cholestanoyl-CoA 24-hydroxylase [K10214; EC 1.17.99.3]
FADS2 (135186068): acyl-CoA 6-desaturase (Delta-6 desaturase) [K10226; EC 1.14.19.3]
ACSBG1 (135182855): long-chain-fatty-acid---CoA ligase [K15013; EC 6.2.1.3]
ACSBG2 (135192181): long-chain-fatty-acid---CoA ligase [K15013; EC 6.2.1.3]
CPT1B (135174785): carnitine O-palmitoyltransferase 1, muscle isoform [K19523; EC 2.3.1.21]
